Lipoprotein biosynthesis (signal peptide cleavage) in Tepidibacter thalassicus DSM 15285

Class: Protein modification. Proteins placed by automatic annotation (unreviewed entries).

Other members. Genes: lspA (SAMN02744040_00847, A0A1M5Q7W3)
